HIF1A and PPARG in hypertrophic cardiomyopathy
Gallus gallus pathway, WikiPathways WP2456
This pathway was inferred from Homo sapiens pathway WP2456.gpml (WP2456_r140643) with a 100.0% conversion rate.
Classified as: cardiac muscle cell; regulatory pathway; glycolysis/gluconeogenesis pathway; lipid metabolic pathway; hypertrophic cardiomyopathy

The genes hypoxia-inducible factor 1A and peroxisome proliferator activated receptor gamma play a role in regulating glycolysis, triacylglyceride synthesis, and ultimately hypertrophic cardiomyopathy.

This diagram is derived from Figure 6D in PMID:19490906:

"Schematic representation of the coregulation of glycolysis and glycerolipid synthesis by HIF1A. Hypertrophy-induced HIF1A accumulation is predicted to simultaneously promote the transcriptional upregulation of glycolytic enzymes and the direct transcriptional activation of the PPARG promoter. PPARG activity would lead to the upregulation of its target genes, GPD1 and GPAT, leading to promotion of glycerolipid biosynthesis, culminating in TAG accumulation. A secondary level of coordination is predicted to occur via the shuttling of NADH and NAD+ between GAPDH and GPD1. Thus, coordinated regulation of both these components by HIF1A is hypothesized to favor cardiomyocyte lipid accumulation in hypertrophy."

This pathway is part the CPTAC Assay Portal.

Interactions:
- Glucose -> Fructose-1,6- biphosphate (catalysed by SLC2A1; dashed line)
- Fructose-1,6- biphosphate -> Glyceraldehyde- 3-phosphate
- Fructose-1,6- biphosphate -> Dihydroxyacetone phosphate
- Glyceraldehyde- 3-phosphate -> Pyruvate (catalysed by GAPDH; dashed line)
- Pyruvate -> Lactate (catalysed by LDHA)
- Dihydroxyacetone phosphate <-> Glyceraldehyde- 3-phosphate (catalysed by TPI1)
- Dihydroxyacetone phosphate -> Glycerol-3- phosphate (catalysed by GPD1)
- Glycerol-3- phosphate -> Lysophosphatidate (catalysed by GPAT3)
- Lysophosphatidate -> Diacylglycerol
- Diacylglycerol -> Triacylglycerol
- Triacylglycerol -> Myocardial steatosis
- Myocardial steatosis -> Hypertrophic cardiomyopathy
- Fatty acid -> Acetyl-CoA (dashed line)
- HIF1A -> PPARG
- HIF1A -> Fructose-1,6- biphosphate
- PPARG -> CD36
- (NADH, H⁺) => (NAD+, Pi)
- (NAD+, Pi) => (NADH, H⁺)
- (NADH, H⁺, Acetyl-CoA) => (NAD+, Pi, CoA-SH)
- Pathological stress -> HIF1A
- HIF1A -> GAPDH
- PPARG -> GPD1
- PPARG -> GPAT3

Genes and proteins (9): GAPDH, LDHA, TPI1, GPD1, GPAT3, SLC2A1, PPARG, HIF1A, CD36

Metabolites: Glyceraldehyde- 3-phosphate, Pyruvate, Fructose-1,6- biphosphate, Dihydroxyacetone phosphate, Lactate, Glycerol-3- phosphate, Lysophosphatidate, Triacylglycerol, Diacylglycerol, Glucose, Fatty acid, NADH, NAD+, H⁺, Pi, Acetyl-CoA, CoA-SH

Linked pathways: Triacylglyceride synthesis; Glycolysis
Diagram labels: Cardiomyocyte
References:
- Krishnan J et al. (2009) Activation of a HIF1alpha-PPARgamma axis underlies the integration of glycolytic and lipid anabolic pathways in pathologic cardiac hypertrophy. Cell Metab. PMID 19490906